Pathway: Protein processing in endoplasmic reticulum - Marivirga arenosa
KEGG pathway marp04141
Organism: Marivirga arenosa (Prokaryotes > Bacteria > Bacteroidota > Marivirga)
Genes are placed on KEGG's reference pathway by orthology. The organism may not use every step.
Only part of this genome's gene assignments is listed here.
Class: Genetic Information Processing > Folding, sorting and degradation

## Genes
* htpG (QYS47_03905): molecular chaperone HtpG [K04079]
* QYS47_13940: Hsp20/alpha crystallin family protein [K13993]
* QYS47_26625: Hsp20/alpha crystallin family protein [K13993]
